EMBL GEMs Chloracidobacterium thermophilum B: Galactose metabolism
Organism: Chloracidobacterium thermophilum B
3 reactions and 2 genes.
The model file names no subsystems; reactions are grouped by the subsystem or pathway that their identifiers have in BiGG, VMH, KEGG or MetaCyc, so a group may be only a fragment of its pathway.

reaction | equation | compartment | EC | gene rule | PMID
6PGALSZ: 6-phospho-beta-galactosidase | H2O + Lactose-6-phosphate => D-Glucose + D-Galactose 6-phosphate | cytosol | - | WP_014098813.1 | -
GAL6PI: Galactose-6-phosphate isomerase | D-Galactose 6-phosphate <=> D-Tagatose 6-phosphate | cytosol | - | - | -
GALT: Galactose 1 phosphate uridylyltransferase | Alpha-D-Galactose 1-phosphate + H+ + UTP <=> Diphosphate + UDPgalactose | cytosol | 2.7.7.64 | WP_014100848.1 | -

Genes: WP_014098813.1, WP_014100848.1